Pathway: Bacterial secretion system - Staphylococcus casei
KEGG pathway scaq03070
Organism: Staphylococcus casei (Prokaryotes > Bacteria > Bacilli > Staphylococcus)
Derived from the reference map by orthology, which does not show that the pathway is active here.
Class: Environmental Information Processing > Membrane transport

Gram-negative bacteria secrete a wide range of proteins whose functions include biogenesis of organelles, such as pilli and flagella, nutrient acquisition, virulence, and efflux of drugs and other toxins. Six distinct secretion systems have been shown to mediate protein export through the inner and outer membranes of Gram-negative bacteria. These pathways are highly conserved throughout the Gram-negative bacterial species. In Gram-positive bacteria, secreted proteins are commonly translocated across the single membrane by the Sec pathway or the two-arginine (Tat) pathway.

Genes
* secDF (QMO72_06400): protein translocase subunit SecDF [K12257]
* secE (QMO72_11745): preprotein translocase subunit SecE [K03073]
* secG (QMO72_10385): preprotein translocase subunit SecG [K03075]
* secY2 (QMO72_00995): accessory Sec system protein translocase subunit SecY2 [K03076]
* secY (QMO72_03585): preprotein translocase subunit SecY [K03076]
* yajC (QMO72_06395): preprotein translocase subunit YajC [K03210]
* yidC (QMO72_04195): membrane protein insertase YidC [K03217]
* secA2 (QMO72_01015): accessory Sec system translocase SecA2 [K03070; EC 7.4.2.8]
* secA (QMO72_10540): preprotein translocase subunit SecA [K03070; EC 7.4.2.8]
* ftsY (QMO72_08455): signal recognition particle-docking protein FtsY [K03110]
* ffh (QMO72_08445): signal recognition particle protein [K03106; EC 3.6.5.4]
